# RNA biosynthesis > RNA polymerase II-dependent transcription > RNA polymerase-II phosphorylation/dephosphorylation > group-II phosphatase

Organism: Setaria viridis
Source: MapMan bin assignment (PLAZA 5.0)

Genes assigned to this bin (3):
- LOC117841379 (RNA polymerase II C-terminal domain phosphatase-like 4)
- LOC117849988 (RNA polymerase II C-terminal domain phosphatase-like 4)
- LOC117856828 (RNA polymerase II C-terminal domain phosphatase-like 4)

Identifier: 15.3.2.3
Parent bin: RNA biosynthesis > RNA polymerase II-dependent transcription > RNA polymerase-II phosphorylation/dephosphorylation
